Bradi1g33160 targets
Brachypodium distachyon, PlantRegMap

Method: promoter scan with the factor's binding motif, no further support

Genes with the motif in their promoter (1325):
Bradi3g56975, Bradi1g12600, Bradi2g16990, Bradi1g76890, Bradi1g00470, Bradi5g02218, Bradi1g75870, Bradi2g57107, Bradi2g44128, Bradi2g49110, Bradi4g43827, Bradi5g00540, Bradi2g25142, Bradi3g34380, Bradi2g05890, Bradi2g16620, Bradi2g34730, Bradi5g11100, Bradi1g76840, Bradi3g29230, Bradi1g15547, Bradi3g35197, Bradi1g29577, Bradi1g33920, Bradi4g09160,
Bradi2g20590, Bradi1g46530, Bradi2g04280, Bradi3g43400, Bradi4g25182, Bradi2g53940, Bradi1g56530, Bradi1g41871, Bradi3g00670, Bradi2g09070, Bradi2g34930, Bradi4g13280, Bradi4g36030, Bradi5g14330, Bradi4g13409, Bradi3g10930, Bradi1g44850, Bradi5g16370, Bradi3g27150, Bradi5g16882, Bradi2g02755, Bradi2g51657, Bradi3g57850, Bradi2g52910, Bradi4g06290,
Bradi1g48800, Bradi3g31980, Bradi2g16490, Bradi4g27622, Bradi2g58803, Bradi2g13690, Bradi1g71570, Bradi1g04503, Bradi1g42950, Bradi3g55560, Bradi1g70226, Bradi3g52190, Bradi2g00640, Bradi3g12925, Bradi1g33950, Bradi2g56060, Bradi5g07831, Bradi1g66220, Bradi1g17920, Bradi4g14500, Bradi3g37397, Bradi3g53113, Bradi1g56651, Bradi3g08138, Bradi1g48080,
Bradi4g43510, Bradi5g11846, Bradi2g52220, Bradi1g50920, Bradi4g07932, Bradi3g59210, Bradi1g70360, Bradi5g23976, Bradi4g05095, Bradi3g34340, Bradi4g15018, Bradi5g27073, Bradi1g71611, Bradi1g42930, Bradi2g43250, Bradi1g47940, Bradi1g26420, Bradi3g48560, Bradi4g12222, Bradi1g15615, Bradi1g63490, Bradi1g63480, Bradi2g47670, Bradi1g53780, Bradi3g00804,
Bradi1g12067, Bradi3g55590, Bradi1g70761, Bradi4g04640, Bradi5g20197, Bradi3g57290, Bradi3g07480, Bradi3g06990, Bradi4g24937, Bradi1g46960, Bradi2g25765, Bradi1g60730, Bradi3g06330, Bradi3g05470, Bradi1g59180, Bradi3g35660, Bradi2g22880, Bradi2g50895, Bradi1g74630, Bradi5g15990, Bradi5g00650, Bradi2g42257, Bradi4g41320, Bradi3g47417, Bradi1g72610,
Bradi3g46020, Bradi1g62007, Bradi3g13060, Bradi3g09750, Bradi2g49960, Bradi1g33502, Bradi1g58116, Bradi3g48970, Bradi1g03307, Bradi3g07870, Bradi3g03930, Bradi2g26530, Bradi4g42110, Bradi4g01180, Bradi3g51540, Bradi4g20980, Bradi2g26212, Bradi1g25290, Bradi1g71513, Bradi3g38342, Bradi2g04070, Bradi1g38640, Bradi5g20065, Bradi2g07275, Bradi1g13700,
Bradi3g54520, Bradi4g21000, Bradi1g68450, Bradi4g07902, Bradi4g12039, Bradi1g78070, Bradi1g41695, Bradi4g26860, Bradi3g35295, Bradi4g02150, Bradi3g18864, Bradi4g26605, Bradi4g42595, Bradi5g16817, Bradi2g24980, Bradi4g33174, Bradi2g42806, Bradi5g00900, Bradi4g04611, Bradi2g37370, Bradi1g77130, Bradi3g54125, Bradi1g32475, Bradi5g04650, Bradi5g05152,
Bradi5g26400, Bradi2g10155, Bradi1g25937, Bradi3g19836, Bradi2g43447, Bradi4g09866, Bradi2g38695, Bradi3g38050, Bradi2g36160, Bradi3g39840, Bradi4g08380, Bradi1g35285, Bradi4g23500, Bradi3g35000, Bradi2g24998, Bradi2g51930, Bradi3g59600, Bradi3g44143, Bradi3g25181, Bradi4g03172, Bradi1g02830, Bradi4g38260, Bradi5g21825, Bradi2g53023, Bradi3g48042,
Bradi1g30180, Bradi3g46940, Bradi3g02670, Bradi1g37760, Bradi5g20510, Bradi5g14930, Bradi1g27995, Bradi3g11145, Bradi3g17077, Bradi2g39610, Bradi1g08270, Bradi3g43470, Bradi5g11290, Bradi3g13410, Bradi4g24158, Bradi3g44341, Bradi4g05020, Bradi1g55420, Bradi1g18347, Bradi1g46223, Bradi4g42132, Bradi2g06260, Bradi3g39580, Bradi2g32900, Bradi3g21700,
Bradi2g46640, Bradi4g02870, Bradi3g18470, Bradi3g41880, Bradi3g59750, Bradi3g08900, Bradi5g25390, Bradi1g55822, Bradi1g78410, Bradi1g01656, Bradi1g06710, Bradi4g07178, Bradi4g44320, Bradi1g46570, Bradi4g14650, Bradi5g13160, Bradi2g48240, Bradi4g44260, Bradi4g03041, Bradi4g26437, Bradi2g11510, Bradi3g48060, Bradi2g08120, Bradi1g44620, Bradi1g00847,
Bradi3g13675, Bradi4g40140, Bradi3g01060, Bradi2g45160, Bradi1g62940, Bradi1g14800, Bradi4g19573, Bradi3g05680, Bradi4g13920, Bradi1g12230, Bradi2g17371, Bradi4g34207, Bradi1g77290, Bradi3g06107, Bradi1g40666, Bradi5g00746, Bradi1g31050, Bradi4g27620, Bradi1g46947, Bradi5g27410, Bradi4g06750, Bradi3g40527, Bradi2g45656, Bradi1g64115, Bradi5g10575,
Bradi2g14310, Bradi1g40846, Bradi4g05965, Bradi1g35647, Bradi2g47254, Bradi5g25427, Bradi4g10241, Bradi1g72731, Bradi4g39550, Bradi1g44536, Bradi4g18187, Bradi4g09631, Bradi5g13212, Bradi2g38895, Bradi4g02725, Bradi2g55630, Bradi2g34250, Bradi5g15710, Bradi2g13487, Bradi5g11360, Bradi1g53980, Bradi2g26063, Bradi4g31610, Bradi4g41200, Bradi2g54421,
Bradi4g08527, Bradi2g56980, Bradi1g46350, Bradi4g40880, Bradi3g29980, Bradi1g67552, Bradi3g13580, Bradi1g33650, Bradi5g05225, Bradi3g26973, Bradi2g06436, Bradi1g45460, Bradi4g39430, Bradi1g21416, Bradi5g13713, Bradi2g13920, Bradi4g02280, Bradi1g36880, Bradi1g11372, Bradi4g20665, Bradi1g35270, Bradi1g00417, Bradi5g13947, Bradi2g60720, Bradi1g33906,
Bradi3g41010, Bradi1g68807, Bradi3g02497, Bradi1g68000, Bradi3g00731, Bradi1g61130, Bradi4g42842, Bradi3g36430, Bradi3g57500, Bradi1g23421, Bradi4g22169, Bradi2g06940, Bradi1g72927, Bradi4g20960, Bradi4g41117, Bradi1g65150, Bradi3g00500, Bradi2g39420, Bradi1g60460, Bradi1g14210, Bradi1g22170, Bradi1g17940, Bradi1g46622, Bradi1g59810, Bradi1g53237,
Bradi3g22930, Bradi3g06150, Bradi1g11610, Bradi3g34616, Bradi1g11971, Bradi5g25100, Bradi1g29267, Bradi3g49160, Bradi5g06892, Bradi1g43937, Bradi2g58667, Bradi4g36131, Bradi4g13263, Bradi5g01760, Bradi3g27420, Bradi2g57735, Bradi4g40830, Bradi3g20120, Bradi3g45611, Bradi1g46445, Bradi2g15250, Bradi1g25302, Bradi4g24560, Bradi1g36200, Bradi1g33150,
Bradi1g63067, Bradi3g09920, Bradi3g59847, Bradi4g39887, Bradi1g45020, Bradi5g08727, Bradi3g17160, Bradi5g21960, Bradi3g08060, Bradi3g38493, Bradi4g33286, Bradi1g42756, Bradi4g31070, Bradi5g14830, Bradi1g34430, Bradi4g04650, Bradi3g41825, Bradi1g18240, Bradi1g70300, Bradi1g02535, Bradi3g45780, Bradi4g03690, Bradi4g09260, Bradi1g38303, Bradi4g42098,
Bradi3g16980, Bradi4g07145, Bradi1g46658, Bradi4g29037, Bradi3g25916, Bradi2g35740, Bradi2g22222, Bradi2g38631, Bradi4g30270, Bradi3g60510, Bradi3g17306, Bradi4g17131, Bradi3g27780, Bradi4g30560, Bradi2g01692, Bradi1g59223, Bradi2g07082, Bradi4g10510, Bradi5g13944, Bradi3g57550, Bradi1g43535, Bradi2g12910, Bradi2g16970, Bradi4g10350, Bradi2g42100,
Bradi3g45130, Bradi4g37830, Bradi2g39616, Bradi1g28830, Bradi1g70340, Bradi2g12420, Bradi3g17658, Bradi1g76340, Bradi5g12820, Bradi3g18560, Bradi4g34420, Bradi3g46510, Bradi4g05445, Bradi3g55810, Bradi1g71637, Bradi2g05720, Bradi1g44256, Bradi2g39547, Bradi5g13222, Bradi1g29321, Bradi2g10750, Bradi4g05440, Bradi2g22875, Bradi3g37350, Bradi4g21950,
Bradi1g69048, Bradi4g21750, Bradi1g64817, Bradi2g23770, Bradi1g48318, Bradi4g07040, Bradi4g35400, Bradi2g27267, Bradi1g31960, Bradi3g42750, Bradi2g34866, Bradi1g72110, Bradi3g43860, Bradi4g35642, Bradi1g04120, Bradi1g46260, Bradi1g17420, Bradi4g42643, Bradi3g60860, Bradi5g16752, Bradi2g07480, Bradi2g25260, Bradi1g55170, Bradi2g18095, Bradi1g32241,
Bradi1g54880, Bradi3g08883, Bradi1g02400, Bradi5g10570, Bradi3g29350, Bradi1g66950, Bradi3g08630, Bradi3g17340, Bradi4g32190, Bradi2g36779, Bradi4g12901, Bradi2g48950, Bradi3g07595, Bradi2g15440, Bradi5g08360, Bradi3g36080, Bradi2g30625, Bradi4g10231, Bradi3g12570, Bradi5g13120, Bradi4g42060, Bradi5g18525, Bradi3g07997, Bradi1g09780, Bradi1g75785,
Bradi1g12157, Bradi2g00955, Bradi4g41373, Bradi1g20000, Bradi3g47627, Bradi1g25727, Bradi3g15860, Bradi1g50190, Bradi4g21080, Bradi2g33590, Bradi1g59720, Bradi1g36400, Bradi1g13787, Bradi2g20110, Bradi3g06530, Bradi2g14900, Bradi2g12280, Bradi1g14346, Bradi3g21990, Bradi1g49756, Bradi4g44101, Bradi2g55020, Bradi2g06790, Bradi4g23152, Bradi2g38640,
Bradi4g16222, Bradi2g19373, Bradi3g06175, Bradi3g05081, Bradi1g73240, Bradi4g14170, Bradi2g38000, Bradi3g43320, Bradi1g18295, Bradi3g14035, Bradi4g31283, Bradi3g57240, Bradi1g30040, Bradi2g30190, Bradi5g13272, Bradi4g23625, Bradi4g27240, Bradi3g34120, Bradi3g47298, Bradi1g05850, Bradi1g34398, Bradi2g11947, Bradi4g41496, Bradi4g37660, Bradi4g29930,
Bradi2g37792, Bradi1g45097, Bradi3g43822, Bradi4g42230, Bradi3g56527, Bradi3g32720, Bradi3g36301, Bradi5g08370, Bradi3g40781, Bradi2g40560, Bradi1g48610, Bradi4g03023, Bradi1g57510, Bradi2g57406, Bradi3g55434, Bradi4g45166, Bradi1g53020, Bradi3g27190, Bradi3g44262, Bradi1g08310, Bradi2g07860, Bradi2g37707, Bradi2g53010, Bradi1g16000, Bradi4g21510,
Bradi4g28890, Bradi4g21195, Bradi1g00266, Bradi4g41680, Bradi1g44730, Bradi2g52101, Bradi3g32960, Bradi5g16026, Bradi2g00940, Bradi1g26760, Bradi4g26007, Bradi3g28580, Bradi1g53360, Bradi2g27947, Bradi2g26145, Bradi3g28257, Bradi3g46170, Bradi2g48363, Bradi1g55500, Bradi3g55360, Bradi3g25592, Bradi4g00565, Bradi1g20750, Bradi1g44660, Bradi4g09850,
Bradi2g35057, Bradi1g04390, Bradi1g66254, Bradi2g38250, Bradi1g69400, Bradi1g38783, Bradi2g15890, Bradi2g62237, Bradi2g57310, Bradi3g10150, Bradi4g19220, Bradi1g18220, Bradi3g19338, Bradi1g47107, Bradi3g56995, Bradi5g03516, Bradi4g28097, Bradi3g29880, Bradi4g45190, Bradi3g31590, Bradi1g70790, Bradi4g09860, Bradi5g03127, Bradi2g04555, Bradi1g61690,
Bradi2g19221, Bradi4g14980, Bradi2g34717, Bradi2g41200, Bradi1g57129, Bradi5g02730, Bradi2g34632, Bradi4g40260, Bradi3g05930, Bradi2g37700, Bradi2g31937, Bradi4g26850, Bradi2g19695, Bradi1g07470, Bradi1g45220, Bradi3g18073, Bradi1g06220, Bradi3g07397, Bradi4g30210, Bradi2g04940, Bradi2g11350, Bradi1g53050, Bradi1g25750, Bradi3g57000, Bradi2g58945,
Bradi2g61920, Bradi2g10870, Bradi3g07440, Bradi4g35630, Bradi1g00510, Bradi2g13640, Bradi4g40490, Bradi1g74862, Bradi5g13020, Bradi1g11910, Bradi4g06950, Bradi2g18713, Bradi3g15050, Bradi1g46992, Bradi2g15350, Bradi2g55640, Bradi1g25916, Bradi1g31615, Bradi1g08620, Bradi3g07933, Bradi4g31063, Bradi1g49250, Bradi3g47942, Bradi4g15440, Bradi2g54210,
Bradi2g27853, Bradi1g70520, Bradi3g52631, Bradi3g11066, Bradi3g09402, Bradi3g37890, Bradi5g10524, Bradi1g66670, Bradi1g50590, Bradi2g10133, Bradi1g57985, Bradi2g43437, Bradi1g20860, Bradi3g12702, Bradi4g02810, Bradi1g72750, Bradi3g11005, Bradi3g49687, Bradi5g02480, Bradi2g31920, Bradi1g60540, Bradi3g56230, Bradi4g21980, Bradi5g24640, Bradi3g28507,
Bradi1g60875, Bradi3g46420, Bradi3g16900, Bradi2g03580, Bradi3g14990, Bradi2g39847, Bradi2g04252, Bradi2g43820, Bradi1g26510, Bradi2g11980, Bradi4g14215, Bradi3g26665, Bradi4g12015, Bradi3g48965, Bradi3g37690, Bradi3g47261, Bradi3g55070, Bradi5g11225, Bradi3g06170, Bradi1g46387, Bradi1g00390, Bradi1g76070, Bradi1g51601, Bradi4g44860, Bradi1g08790,
Bradi3g45750, Bradi4g44380, Bradi2g28390, Bradi3g41920, Bradi2g59161, Bradi2g43400, Bradi1g31820, Bradi1g02630, Bradi3g36710, Bradi2g39990, Bradi4g12295, Bradi3g57650, Bradi4g40870, Bradi2g58690, Bradi1g43046, Bradi4g20755, Bradi1g70890, Bradi1g14117, Bradi1g64730, Bradi5g24152, Bradi2g13416, Bradi1g27332, Bradi3g02770, Bradi1g24479, Bradi1g63510,
Bradi4g04770, Bradi1g02580, Bradi3g59866, Bradi4g23565, Bradi2g25770, Bradi1g02273, Bradi4g44120, Bradi3g08250, Bradi5g02260, Bradi1g35520, Bradi4g18590, Bradi1g05322, Bradi1g74030, Bradi1g28312, Bradi3g02800, Bradi2g04570, Bradi4g38187, Bradi2g46170, Bradi3g14260, Bradi1g60810, Bradi1g57110, Bradi2g47380, Bradi2g33011, Bradi4g25950, Bradi2g33640,
Bradi5g23420, Bradi1g50446, Bradi3g45010, Bradi1g54680, Bradi2g59127, Bradi5g16270, Bradi2g15370, Bradi3g21690, Bradi1g14030, Bradi3g40290, Bradi2g59860, Bradi1g24130, Bradi4g13665, Bradi2g59600, Bradi4g29840, Bradi1g14790, Bradi1g19970, Bradi1g75500, Bradi4g10008, Bradi3g17170, Bradi3g13960, Bradi1g62320, Bradi3g29950, Bradi3g04342, Bradi1g21820,
Bradi3g48261, Bradi2g53690, Bradi4g20770, Bradi4g24490, Bradi1g61610, Bradi3g50030, Bradi2g22630, Bradi2g54033, Bradi4g21890, Bradi4g22656, Bradi2g07116, Bradi3g06916, Bradi3g30265, Bradi5g10050, Bradi3g39970, Bradi1g18930, Bradi2g57597, Bradi4g33237, Bradi4g24400, Bradi4g44490, Bradi3g59410, Bradi2g25094, Bradi3g05050, Bradi1g51870, Bradi3g46370,
Bradi3g52400, Bradi1g51830, Bradi3g44280, Bradi1g65340, Bradi1g13207, Bradi1g53070, Bradi1g28840, Bradi4g42481, Bradi3g06900, Bradi1g60030, Bradi3g28190, Bradi2g61230, Bradi1g65520, Bradi2g06845, Bradi5g15104, Bradi2g05740, Bradi1g56690, Bradi3g45755, Bradi5g22240, Bradi1g03660, Bradi4g20745, Bradi4g27170, Bradi2g25180, Bradi2g38655, Bradi3g14685,
Bradi1g21560, Bradi3g22341, Bradi3g56370, Bradi2g39760, Bradi5g02850, Bradi5g03600, Bradi3g60796, Bradi4g16790, Bradi1g72860, Bradi1g32547, Bradi3g38325, Bradi2g15976, Bradi2g28480, Bradi4g24825, Bradi5g16453, Bradi2g36005, Bradi5g03002, Bradi2g39530, Bradi4g10710, Bradi3g15560, Bradi4g05010, Bradi3g17313, Bradi2g43680, Bradi1g42561, Bradi5g01445,
Bradi2g34150, Bradi3g26787, Bradi2g20780, Bradi4g16670, Bradi4g02350, Bradi2g40510, Bradi4g26270, Bradi3g51617, Bradi5g15491, Bradi1g14186, Bradi2g58806, Bradi5g00660, Bradi2g60817, Bradi1g37112, Bradi5g04075, Bradi4g34530, Bradi4g14920, Bradi1g35690, Bradi3g13980, Bradi3g20640, Bradi4g12818, Bradi5g16060, Bradi3g26737, Bradi2g53140, Bradi5g23515,
Bradi1g78010, Bradi4g37845, Bradi3g04198, Bradi3g15771, Bradi4g31233, Bradi3g13690, Bradi2g11515, Bradi4g13586, Bradi2g12780, Bradi5g15120, Bradi2g23839, Bradi2g20270, Bradi5g22745, Bradi5g23542, Bradi3g15596, Bradi2g36631, Bradi2g08322, Bradi5g14660, Bradi1g67370, Bradi2g47631, Bradi2g61320, Bradi2g20347, Bradi3g05555, Bradi5g08277, Bradi2g27135,
Bradi1g53815, Bradi1g33390, Bradi4g08821, Bradi1g35620, Bradi3g29680, Bradi1g21660, Bradi2g35496, Bradi5g00770, Bradi4g12169, Bradi1g70420, Bradi2g42060, Bradi2g59750, Bradi2g34413, Bradi1g55820, Bradi5g03882, Bradi3g47840, Bradi1g60620, Bradi1g61550, Bradi4g38750, Bradi2g13827, Bradi4g42850, Bradi3g02120, Bradi3g57691, Bradi3g38417, Bradi2g62093,
Bradi2g15560, Bradi2g52095, Bradi3g41821, Bradi2g36034, Bradi1g07830, Bradi2g04350, Bradi1g27558, Bradi5g03850, Bradi3g05760, Bradi3g08390, Bradi1g25837, Bradi3g36200, Bradi1g24315, Bradi4g24390, Bradi1g41830, Bradi4g16450, Bradi1g62561, Bradi1g03290, Bradi1g02080, Bradi3g47410, Bradi2g36700, Bradi2g25500, Bradi5g13106, Bradi1g28060, Bradi4g39317,
Bradi2g36859, Bradi1g34513, Bradi3g13403, Bradi5g20890, Bradi3g23377, Bradi4g07510, Bradi2g48570, Bradi5g25521, Bradi1g55720, Bradi1g44147, Bradi1g56695, Bradi2g34102, Bradi2g19790, Bradi4g28000, Bradi2g06560, Bradi4g24131, Bradi1g24340, Bradi5g28020, Bradi1g10120, Bradi2g50770, Bradi5g01440, Bradi3g33980, Bradi2g42830, Bradi3g03020, Bradi2g11200,
Bradi2g06340, Bradi2g00930, Bradi3g06193, Bradi5g25680, Bradi1g01344, Bradi3g29990, Bradi3g06180, Bradi4g41765, Bradi1g06320, Bradi3g13800, Bradi2g07540, Bradi1g31721, Bradi4g08060, Bradi3g09797, Bradi1g32770, Bradi5g26972, Bradi5g10662, Bradi3g10932, Bradi4g36093, Bradi3g39650, Bradi1g55484, Bradi3g08240, Bradi2g36760, Bradi1g28198, Bradi4g43230,
Bradi3g60762, Bradi2g48160, Bradi4g21190, Bradi1g64610, Bradi1g62247, Bradi1g72563, Bradi4g30970, Bradi2g40855, Bradi5g21497, Bradi4g40580, Bradi2g37795, Bradi3g33420, Bradi1g35050, Bradi1g73190, Bradi1g29960, Bradi3g59330, Bradi3g49070, Bradi3g02396, Bradi2g36092, Bradi2g40142, Bradi2g11850, Bradi1g62070, Bradi1g00830, Bradi4g36981, Bradi5g03150,
Bradi5g04080, Bradi2g36012, Bradi2g10830, Bradi1g47626, Bradi2g00510, Bradi3g44116, Bradi3g03935, Bradi4g25430, Bradi3g59200, Bradi2g53320, Bradi1g13516, Bradi4g22101, Bradi2g57640, Bradi5g22162, Bradi1g23653, Bradi1g20540, Bradi2g24130, Bradi1g27890, Bradi3g40070, Bradi2g14391, Bradi3g09110, Bradi3g16140, Bradi4g44110, Bradi1g44030, Bradi2g57980,
Bradi4g08795, Bradi2g36782, Bradi2g47980, Bradi4g35940, Bradi1g78151, Bradi5g26980, Bradi5g22040, Bradi4g23937, Bradi1g09737, Bradi2g37760, Bradi3g46330, Bradi5g21097, Bradi1g48770, Bradi2g17670, Bradi1g28520, Bradi4g14156, Bradi2g12637, Bradi1g33770, Bradi3g01610, Bradi3g02997, Bradi4g28733, Bradi1g08390, Bradi4g41090, Bradi1g03953, Bradi5g13029,
Bradi4g41127, Bradi1g75597, Bradi4g36780, Bradi2g61767, Bradi1g30865, Bradi3g48883, Bradi2g11040, Bradi4g35246, Bradi1g65433, Bradi1g72350, Bradi1g45890, Bradi2g04930, Bradi4g06410, Bradi1g75332, Bradi1g67060, Bradi1g60600, Bradi4g41137, Bradi2g12727, Bradi1g26386, Bradi3g02122, Bradi2g12290, Bradi3g39675, Bradi4g00320, Bradi2g13360, Bradi3g10075,
Bradi5g09680, Bradi4g26157, Bradi2g12340, Bradi3g32650, Bradi2g07810, Bradi4g14097, Bradi2g12037, Bradi1g33061, Bradi3g59187, Bradi2g56260, Bradi3g22430, Bradi2g36030, Bradi1g58180, Bradi4g08820, Bradi1g12130, Bradi3g29722, Bradi1g37360, Bradi2g53600, Bradi3g07980, Bradi3g14380, Bradi2g43510, Bradi1g40235, Bradi3g16346, Bradi3g51240, Bradi1g71730,
Bradi3g06350, Bradi3g27531, Bradi3g28681, Bradi5g27540, Bradi2g03061, Bradi2g00960, Bradi3g49660, Bradi4g42592, Bradi1g11992, Bradi5g11676, Bradi5g12530, Bradi1g22460, Bradi2g42270, Bradi1g42560, Bradi2g60850, Bradi1g35493, Bradi3g44060, Bradi1g45993, Bradi4g40155, Bradi2g04645, Bradi4g37267, Bradi3g05611, Bradi1g31680, Bradi1g49100, Bradi1g46940,
Bradi2g57867, Bradi2g39060, Bradi4g27897, Bradi5g23790, Bradi5g03110, Bradi1g45930, Bradi2g60870, Bradi1g34070, Bradi4g31176, Bradi4g28741, Bradi2g34020, Bradi3g53980, Bradi2g59226, Bradi3g02392, Bradi1g38780, Bradi4g10110, Bradi4g05000, Bradi1g48230, Bradi1g29220, Bradi1g24450, Bradi4g16820, Bradi2g45300, Bradi1g34080, Bradi3g49725, Bradi3g40620,
Bradi2g27770, Bradi1g45517, Bradi2g50040, Bradi4g29150, Bradi1g26930, Bradi2g47320, Bradi1g02540, Bradi3g42937, Bradi3g18930, Bradi4g03140, Bradi3g51535, Bradi5g23510, Bradi2g15390, Bradi1g44460, Bradi1g20210, Bradi2g38160, Bradi2g62045, Bradi2g16250, Bradi2g16981, Bradi2g49610, Bradi4g01905, Bradi3g21077, Bradi5g04590, Bradi2g14710, Bradi4g20731,
Bradi5g08330, Bradi2g15460, Bradi3g57930, Bradi2g14986, Bradi3g23230, Bradi2g38380, Bradi1g17660, Bradi3g40270, Bradi1g05340, Bradi3g16580, Bradi5g16775, Bradi1g23836, Bradi5g21770, Bradi5g26000, Bradi1g48790, Bradi1g55446, Bradi2g34890, Bradi3g32356, Bradi2g62560, Bradi1g27140, Bradi1g52660, Bradi2g35125, Bradi1g57942, Bradi3g15945, Bradi3g13585,
Bradi2g25370, Bradi2g28000, Bradi3g07320, Bradi4g24216, Bradi4g28310, Bradi1g34543, Bradi1g18500, Bradi1g55640, Bradi1g17380, Bradi3g50726, Bradi4g36290, Bradi1g66090, Bradi4g43270, Bradi5g05173, Bradi2g03410, Bradi3g06090, Bradi1g72050, Bradi1g57607, Bradi5g27180, Bradi3g39575, Bradi1g30782, Bradi2g09880, Bradi5g13070, Bradi2g55620, Bradi1g60725,
Bradi2g03947, Bradi1g20801, Bradi3g60946, Bradi1g30400, Bradi3g21467, Bradi4g45110, Bradi3g47140, Bradi5g21930, Bradi1g23975, Bradi1g52646, Bradi4g40340, Bradi3g09032, Bradi3g47082, Bradi1g52740, Bradi2g52700, Bradi3g37280, Bradi4g41685, Bradi1g33730, Bradi3g52856, Bradi4g02521, Bradi4g39611, Bradi2g39750, Bradi3g17232, Bradi1g32140, Bradi2g19380,
Bradi4g16136, Bradi3g23060, Bradi5g14396, Bradi5g22737, Bradi2g21455, Bradi2g57490, Bradi2g33570, Bradi1g36210, Bradi2g41685, Bradi2g58380, Bradi1g56020, Bradi5g16360, Bradi3g10743, Bradi3g40230, Bradi1g50910, Bradi4g22564, Bradi4g36990, Bradi3g50260, Bradi2g07730, Bradi2g14680, Bradi5g01950, Bradi3g19810, Bradi3g35840, Bradi3g05620, Bradi4g45410
